Cellular respiration > oxidative phosphorylation > cytochrome c > CCM cytochrome c maturation system (system I)
Coffea canephora, MapMan bin assignment (PLAZA 5.0)

Identifier: 2.4.4.2
Parent bin: Cellular respiration > oxidative phosphorylation > cytochrome c
Child terms with annotated genes: Cellular respiration > oxidative phosphorylation > cytochrome c > CCM cytochrome c maturation system (system I) > CcmABC complex (1); Cellular respiration > oxidative phosphorylation > cytochrome c > CCM cytochrome c maturation system (system I) > heme chaperone (CcmE) (1); Cellular respiration > oxidative phosphorylation > cytochrome c > CCM cytochrome c maturation system (system I) > apocytochrome-heme assembly complex (1)

Cellular respiration > oxidative phosphorylation > cytochrome c > CCM cytochrome c maturation system (system I) > CcmABC complex (1):
Cc06_g15250

Cellular respiration > oxidative phosphorylation > cytochrome c > CCM cytochrome c maturation system (system I) > heme chaperone (CcmE) (1):
- Cc00_g20370

Cellular respiration > oxidative phosphorylation > cytochrome c > CCM cytochrome c maturation system (system I) > apocytochrome-heme assembly complex (1):
- Cc04_g07670
